Riboflavin metabolism - Chryseobacterium sp. StRB126
KEGG pathway chz00740
Organism: Chryseobacterium sp. StRB126 (Prokaryotes > Bacteria > Bacteroidota > Chryseobacterium)
Derived from the reference map by orthology, which does not show that the pathway is active here.
Class: Metabolism > Metabolism of cofactors and vitamins

## Riboflavin biosynthesis, plants and bacteria, GTP => riboflavin/FMN/FAD (module M00125, partly present)
(1) GTP => 2,5-Diamino-6-(5-phospho-D-ribosylamino)pyrimidin-4(3H)-one. GTP + 4 H2O <=> Formate + 2,5-Diamino-6-(5-phospho-D-ribosylamino)pyrimidin-4(3H)-one + 2 Orthophosphate (R00425, EC 3.5.4.25). Catalysed by GTP cyclohydrolase II: ribA2 (CHSO_0711), ribA (CHSO_3054); 3,4-dihydroxy 2-butanone 4-phosphate synthase / GTP cyclohydrolase II: ribBA (CHSO_4190).
(2) 2,5-Diamino-6-(5-phospho-D-ribosylamino)pyrimidin-4(3H)-one => 5-Amino-6-(5'-phosphoribosylamino)uracil. 2,5-Diamino-6-(5-phospho-D-ribosylamino)pyrimidin-4(3H)-one + H2O <=> 5-Amino-6-(5'-phosphoribosylamino)uracil + Ammonia (R03459, EC 3.5.4.26). Catalysed by diaminohydroxyphosphoribosylaminopyrimidine deaminase / 5-amino-6-(5-phosphoribosylamino)uracil reductase: CHSO_0896.
(3) 5-Amino-6-(5'-phosphoribosylamino)uracil => 5-Amino-6-(5'-phospho-D-ribitylamino)uracil. 5-Amino-6-(5'-phospho-D-ribitylamino)uracil + NADP+ <=> 5-Amino-6-(5'-phosphoribosylamino)uracil + NADPH + H+ (R03458, EC 1.1.1.193). Catalysed by diaminohydroxyphosphoribosylaminopyrimidine deaminase / 5-amino-6-(5-phosphoribosylamino)uracil reductase: CHSO_0896.
(4) 5-Amino-6-(5'-phospho-D-ribitylamino)uracil => 5-Amino-6-(1-D-ribitylamino)uracil. Reaction R07280. No gene is listed for this step.
(5) New starting compound: D-Ribulose 5-phosphate => L-3,4-Dihydroxybutan-2-one 4-phosphate. D-Ribulose 5-phosphate <=> L-3,4-Dihydroxybutan-2-one 4-phosphate + Formate (R07281, EC 4.1.99.12). Catalysed by 3,4-dihydroxy 2-butanone 4-phosphate synthase: ribB (CHSO_0427), ribB (CHSO_4381); 3,4-dihydroxy 2-butanone 4-phosphate synthase / GTP cyclohydrolase II: ribBA.
(6) 5-Amino-6-(1-D-ribitylamino)uracil + L-3,4-Dihydroxybutan-2-one 4-phosphate => 6,7-Dimethyl-8-(D-ribityl)lumazine. 5-Amino-6-(1-D-ribitylamino)uracil + L-3,4-Dihydroxybutan-2-one 4-phosphate <=> 6,7-Dimethyl-8-(D-ribityl)lumazine + 2 H2O + Orthophosphate (R04457, EC 2.5.1.78). Catalysed by 6,7-dimethyl-8-ribityllumazine synthase: CHSO_0382.
(7) 6,7-Dimethyl-8-(D-ribityl)lumazine => Riboflavin. 2 6,7-Dimethyl-8-(D-ribityl)lumazine <=> Riboflavin + 5-Amino-6-(1-D-ribitylamino)uracil (R00066, EC 2.5.1.9). Catalysed by riboflavin synthase: CHSO_4528.
(8) Riboflavin => FMN. ATP + Riboflavin <=> ADP + FMN (R00549, EC 2.7.1.26). Catalysed by riboflavin kinase / FMN adenylyltransferase: CHSO_2731.
(9) FMN => FAD. ATP + FMN <=> Diphosphate + FAD (R00161, EC 2.7.7.2). Catalysed by riboflavin kinase / FMN adenylyltransferase: CHSO_2731.

## Further reactions
  Prenol => Dimethylallyl phosphate. Prenol + ATP <=> Dimethylallyl phosphate + ADP (R12897, EC 2.7.1.-). Catalysed by hydroxyethylthiazole kinase: CHSO_1192.

## Compounds on the reference map, across all species
FAD; GTP; FMN; D-Ribulose 5-phosphate; Dimethylallyl diphosphate; Riboflavin; Ribitol; Reduced riboflavin; 5-Amino-6-(5'-phosphoribosylamino)uracil; 2,5-Diamino-6-(5-phospho-D-ribosylamino)pyrimidin-4(3H)-one; FADH2; Prenol; Lumichrome; Reduced FMN; Dimethylbenzimidazole; 6,7-Dimethyl-8-(D-ribityl)lumazine; 5-Amino-6-(5'-phospho-D-ribitylamino)uracil; 5-Amino-6-(1-D-ribitylamino)uracil; 7-Hydroxy-6-methyl-8-ribityllumazine; L-3,4-Dihydroxybutan-2-one 4-phosphate; 2-Amino-5-formylamino-6-(5-phospho-D-ribosylamino)pyrimidin-4(3H)-one; 2,5-Diamino-6-(5-phospho-D-ribitylamino)pyrimidin-4(3H)-one; Dimethylallyl phosphate; Prenylated FMNH2

## Related pathways
  Pentose phosphate pathway; Pentose and glucuronate interconversions; Purine metabolism; Porphyrin metabolism; Terpenoid backbone biosynthesis
